Clusters of the STRING functional association network
Organism: Coffea canephora
Each line gives the genes, then the name.

A0A068TU20, A0A068TWH8, A0A068U4Z5, A0A068UCZ1, A0A068V1B2, A0A068VC25, A0A068VJW8 -> Mixed, incl. Fructose transmembrane transport, and Sucrose/H+ symporter, plant
A0A068TP93, A0A068TQW0, A0A068TTL3, A0A068U0X2, A0A068UD38, A0A068UHS4, A0A068UKB9, A0A068UQA4, A0A068V8C7, A0A068VCQ7, A0A068VDJ2, A0A068VIW5 -> Mixed, incl. AN1-like Zinc finger, and Atos-like, C-terminal
A0A068TTL3, A0A068U0X2, A0A068UHS4, A0A068VDJ2, A0A068VIW5 -> AN1-like Zinc finger, and Atos-like, C-terminal
A0A068TP93, A0A068TQW0, A0A068UD38, A0A068UKB9, A0A068VCQ7 -> Inorganic H+ pyrophosphatase, and Single-stranded DNA exodeoxyribonuclease activity
A0A068TNJ8, A0A068TQP6, A0A068TS02, A0A068TS88, A0A068TSD9, A0A068TT07, A0A068TUZ5, A0A068TV02, A0A068TVC4, A0A068TVW6, A0A068U6D1, A0A068U6F6, A0A068U6G3, A0A068U9V6, A0A068UDE0, A0A068UH80, A0A068UIP2, A0A068UJU5, A0A068UMQ6, A0A068UNI6, A0A068UPQ5, A0A068UQE2, A0A068URX0, A0A068V0L3, A0A068VM64, A0A068VPC4 -> Magnesium transporter MRS2-like, and Organic anion transporters
A0A068TNJ8, A0A068TQP6, A0A068TS02, A0A068TS88, A0A068TSD9, A0A068TT07, A0A068TUZ5, A0A068TV02, A0A068TVW6, A0A068U6D1, A0A068U6G3, A0A068U9V6, A0A068UH80, A0A068UIP2, A0A068UMQ6, A0A068UNI6, A0A068V0L3 -> Magnesium transporter MRS2-like, and LETM1-like, ribosome-binding domain
A0A068TNJ8, A0A068TQP6, A0A068TS88, A0A068TSD9, A0A068TV02, A0A068TVW6, A0A068U6G3, A0A068U9V6, A0A068UH80, A0A068UIP2, A0A068UMQ6, A0A068UNI6 -> Magnesium transporter MRS2-like, and LETM1-like, ribosome-binding domain
A0A068TNJ8, A0A068TS88, A0A068TSD9, A0A068TV02, A0A068TVW6, A0A068U6G3 -> Magnesium transporter MRS2-like
A0A068TVC4, A0A068U6F6, A0A068UJU5, A0A068UPQ5, A0A068UQE2 -> Organic anion transporters, and Inositol oxygenase
A0A068TN10, A0A068TXB0, A0A068UG66, A0A068UK14, A0A068UM94, A0A068UYD9, A0A068V153, A0A068V2Q1, A0A068V8C9, A0A068V963, A0A068VCJ9 -> Mixed, incl. Protein of unknown function DUF789, and VCB complex
A0A068TPP9, A0A068U3A7, A0A068U4H1, A0A068U7K0, A0A068U9K6, A0A068UA20, A0A068UBF5, A0A068UH28, A0A068UJG0, A0A068UWC5, A0A068UWY2, A0A068UXR3, A0A068V0E8, A0A068V0W9, A0A068V6C5, A0A068VB30, A0A068VG03 -> Mixed, incl. Nuclear-transcribed mRNA catabolic process, nonsense-mediated decay, and DEx/H-box helicases activate type I IFN and inflammatory cytokines production
A0A068TN10, A0A068TXB0, A0A068UG66, A0A068UK14, A0A068V8C9 -> Mixed, incl. VCB complex, and Protein of unknown function DUF789
A0A068U9K6, A0A068UA20, A0A068UBF5, A0A068UH28, A0A068UJG0, A0A068UWC5, A0A068UXR3, A0A068V0E8, A0A068V6C5, A0A068VB30, A0A068VG03 -> Mixed, incl. DEx/H-box helicases activate type I IFN and inflammatory cytokines production, and KH domain-containing BBP-like
A0A068TPK1, A0A068U260, A0A068U2L8, A0A068U4X0, A0A068V0M2 -> Branched-chain amino acid transmembrane transporter activity, and Mitochondrial Uncoupling
A0A068U9K6, A0A068UA20, A0A068UJG0, A0A068UWC5, A0A068V6C5 -> Mixed, incl. Splicing factor, RBM39-like, and Splicing factor 1 helix-hairpin domain
A0A068TQL5, A0A068TS96, A0A068TUH4, A0A068TWC4, A0A068U1I4, A0A068U614, A0A068U7G0, A0A068UAA6, A0A068UAC2, A0A068UBB8, A0A068UH50, A0A068UKE2, A0A068UL18, A0A068UVV6, A0A068VMX0, A0A068VN66 -> Mixed, incl. Cytochrome b561/Cytochrome b reductase 1-like, and SCAMP family
A0A068TQL5, A0A068TS96, A0A068TWC4, A0A068U614, A0A068U7G0, A0A068UBB8, A0A068UH50, A0A068UKE2, A0A068UL18, A0A068VMX0 -> Mixed, incl. Transmembrane ascorbate ferrireductase activity, and Zinc chaperone CobW-like, C-terminal
A0A068TQL5, A0A068U614, A0A068UBB8, A0A068UH50, A0A068VMX0 -> Transmembrane ascorbate ferrireductase activity, and Copper-dependent monooxygenases, DOMON domain
A0A068TUH4, A0A068U1I4, A0A068UAC2, A0A068UVV6, A0A068VN66 -> SCAMP family, and Cytochrome b561/Cytochrome b reductase 1-like
A0A068TLL2, A0A068TLN1, A0A068TMM0, A0A068TN93, A0A068TSS1, A0A068TTB8, A0A068TW36, A0A068TXF7, A0A068TY98, A0A068U0F5, A0A068U0X6, A0A068U6I1, A0A068UEW3, A0A068UH21, A0A068UI44, A0A068UII2, A0A068UJQ4, A0A068UVS1, A0A068UZ90, A0A068V086, A0A068V4S7, A0A068V5T2, A0A068V7A4, A0A068V7B6, A0A068V7K8, A0A068VAP6, A0A068VB86, A0A068VC62, A0A068VC88, A0A068VCZ9, A0A068VG81, A0A068VG91, A0A068VGL2, A0A068VGP4, A0A068VH01, A0A068VHF1, A0A068VIG4, A0A068VJ80, A0A068VJ83, A0A068VKM6, A0A068VKU2, A0A068VLH5, A0A068VLI1, A0A068VLJ4, A0A068VLT8, A0A068VLU1, A0A068VMA2, A0A068VME9, A0A068VN03, A0A068VN21, A0A068VNE0, A0A068VPF0, A0A068VQB9 -> Serotonin and melatonin biosynthesis, and NRT1/PTR family
A0A068TLL2, A0A068TLN1, A0A068TMM0, A0A068TN93, A0A068TW36, A0A068TY98, A0A068U0F5, A0A068U0X6, A0A068UEW3, A0A068UH21, A0A068UI44, A0A068UII2, A0A068UJQ4, A0A068V5T2, A0A068V7A4, A0A068V7B6, A0A068V7K8, A0A068VAP6, A0A068VC62, A0A068VC88, A0A068VCZ9, A0A068VG81, A0A068VG91, A0A068VGL2, A0A068VGP4, A0A068VH01, A0A068VHF1, A0A068VIG4, A0A068VJ80, A0A068VJ83, A0A068VKM6, A0A068VKU2, A0A068VLH5, A0A068VLI1, A0A068VLT8, A0A068VLU1, A0A068VMA2, A0A068VME9, A0A068VN03, A0A068VN21, A0A068VNE0, A0A068VPF0, A0A068VQB9 -> Serotonin and melatonin biosynthesis
A0A068TLL2, A0A068TMM0, A0A068TN93, A0A068TY98, A0A068U0F5, A0A068UH21, A0A068UI44, A0A068UII2, A0A068UJQ4, A0A068V5T2, A0A068V7K8, A0A068VAP6, A0A068VC62, A0A068VCZ9, A0A068VG81, A0A068VG91, A0A068VGL2, A0A068VGP4, A0A068VH01, A0A068VHF1, A0A068VIG4, A0A068VJ80, A0A068VJ83, A0A068VKM6, A0A068VKU2, A0A068VLH5, A0A068VLI1, A0A068VLT8, A0A068VLU1, A0A068VMA2, A0A068VME9, A0A068VN03, A0A068VN21, A0A068VNE0, A0A068VPF0, A0A068VQB9 -> Serotonin and melatonin biosynthesis
A0A068TLL2, A0A068TN93, A0A068UI44, A0A068V5T2, A0A068V7K8, A0A068VAP6, A0A068VC62, A0A068VCZ9, A0A068VG81, A0A068VG91, A0A068VGL2, A0A068VGP4, A0A068VH01, A0A068VHF1, A0A068VIG4, A0A068VJ80, A0A068VJ83, A0A068VKM6, A0A068VKU2, A0A068VLH5, A0A068VLI1, A0A068VLU1, A0A068VMA2, A0A068VN03, A0A068VN21, A0A068VNE0, A0A068VPF0, A0A068VQB9 -> O-methyltransferase domain
A0A068TLL2, A0A068TN93, A0A068UI44, A0A068V5T2, A0A068V7K8, A0A068VC62, A0A068VCZ9, A0A068VG81, A0A068VGL2, A0A068VGP4, A0A068VH01, A0A068VHF1, A0A068VIG4, A0A068VJ80, A0A068VKM6, A0A068VKU2, A0A068VLH5, A0A068VLI1, A0A068VLU1, A0A068VN03, A0A068VN21, A0A068VNE0, A0A068VQB9 -> O-methyltransferase domain
A0A068TLL2, A0A068TN93, A0A068UI44, A0A068VC62, A0A068VCZ9, A0A068VGL2, A0A068VGP4, A0A068VHF1, A0A068VIG4, A0A068VJ80, A0A068VKM6, A0A068VLI1, A0A068VLU1, A0A068VN03, A0A068VN21, A0A068VNE0, A0A068VQB9 -> O-methyltransferase domain
A0A068VC62, A0A068VCZ9, A0A068VLI1, A0A068VNE0, A0A068VQB9 -> O-methyltransferase domain
A0A068TN93, A0A068VGL2, A0A068VGP4, A0A068VHF1, A0A068VIG4, A0A068VKM6, A0A068VN03, A0A068VN21 -> Plant methyltransferase dimerisation domain, and O-methyltransferase domain
A0A068TMM0, A0A068TY98, A0A068U0F5, A0A068UH21, A0A068UII2 -> Maf-like protein, and Phosphatidylinositol-specific phospholipase C, X domain
A0A068TSS1, A0A068TTB8, A0A068U6I1, A0A068UZ90, A0A068V086, A0A068VB86 -> NRT1/PTR family, and Tetrapeptide transporter, OPT1/isp4
A0A068TLC4, A0A068TTW0, A0A068TV58, A0A068TVT5, A0A068TY20, A0A068U869, A0A068U9K0, A0A068UB02, A0A068UCP8, A0A068UM44, A0A068UPK9, A0A068UPU3, A0A068UUB0, A0A068UVR9, A0A068UVS3, A0A068UWK7, A0A068UXE6, A0A068V1M9, A0A068V7N9, A0A068V9A8, A0A068V9P6, A0A068VA34, A0A068VAU7, A0A068VBX4, A0A068VDF5, A0A068VEU8, A0A068VHG9, A0A068VLA9, A0A068VME7, A0A068VMR5, A0A068VNS3, XMT1, DXMT1, NMT -> Methyltransferase, alpha-helical capping domain, and Beta-glucuronidase activity
A0A068TLC4, A0A068TTW0, A0A068TVT5, A0A068TY20, A0A068U869, A0A068UB02, A0A068UCP8, A0A068UM44, A0A068UPK9, A0A068UPU3, A0A068V1M9, A0A068V7N9, A0A068V9A8, A0A068V9P6, A0A068VA34, A0A068VBX4, A0A068VDF5, A0A068VLA9, A0A068VNS3 -> Mixed, incl. Beta-glucuronidase activity, and Methyltransferase, alpha-helical capping domain
A0A068TLC4, A0A068TVT5, A0A068U869, A0A068UB02, A0A068UCP8, A0A068UM44, A0A068UPK9, A0A068UPU3, A0A068V1M9, A0A068V7N9, A0A068V9A8, A0A068V9P6, A0A068VBX4, A0A068VLA9 -> Mixed, incl. Beta-glucuronidase activity, and Transcription factor RADIALIS-like
A0A068TVT5, A0A068UPK9, A0A068V1M9, A0A068V9P6, A0A068VBX4 -> Beta-glucuronidase activity
A0A068TLC4, A0A068UB02, A0A068UCP8, A0A068UM44, A0A068V7N9, A0A068VLA9 -> Mixed, incl. Transcription factor RADIALIS-like, and Progressive trimming of alpha-1,2-linked mannose residues from Man9/8/7GlcNAc2 to produce Man5GlcNAc2
A0A068TPP9, A0A068U3A7, A0A068U4H1, A0A068U7K0, A0A068UWY2, A0A068V0W9 -> Nuclear-transcribed mRNA catabolic process, nonsense-mediated decay
A0A068TV58, A0A068U9K0, A0A068UUB0, A0A068UVR9, A0A068UVS3, A0A068UWK7, A0A068UXE6, A0A068VAU7, A0A068VEU8, A0A068VHG9, A0A068VME7, A0A068VMR5, XMT1, DXMT1, NMT -> Methyltransferase, alpha-helical capping domain
A0A068UUB0, A0A068UXE6, A0A068VEU8, A0A068VME7, XMT1 -> Alkaloid metabolism, and SAM dependent carboxyl methyltransferase
A0A068UVS3, A0A068VAU7, A0A068VHG9, DXMT1, NMT -> Alkaloid metabolism, and Methyltransferase, alpha-helical capping domain
A0A068TP88, A0A068TRD9, A0A068TVV8, A0A068U084, A0A068U699, A0A068URL4, A0A068USJ0, A0A068V311 -> Glyoxalase/Bleomycin resistance protein/Dihydroxybiphenyl dioxygenase, and cGMP metabolic process
A0A068TWY2, A0A068TYH6, A0A068TZ92, A0A068TZY6, A0A068U1G1, A0A068U5Z0, A0A068U8P4, A0A068U8U6, A0A068UAJ3, A0A068UAT7, A0A068UBH3, A0A068UEH7, A0A068UEX0, A0A068UGZ3, A0A068UH97, A0A068UHA0, A0A068UI82, A0A068UIG5, A0A068UJZ1, A0A068UKC1, A0A068UKD2, A0A068UM25, A0A068UPW1, A0A068URP6, A0A068US72, A0A068USV8, A0A068UTX3, A0A068UUA5, A0A068UUL6, A0A068UUQ2, A0A068UW80, A0A068UWJ3, A0A068UX46, A0A068UXF7, A0A068V0V8, A0A068V5F7, A0A068V5W5, A0A068V928, A0A068V9A3, A0A068VBB8, A0A068VBE2, A0A068VDM3, A0A068VDX4, A0A068VED1, A0A068VEL7, A0A068VG39, A0A068VGF0, A0A068VGP0, A0A068VGY7, A0A068VH10, A0A068VH90, A0A068VIZ7, A0A068VJN6, A0A068VJR5, A0A068VK02, A0A068VLL5, A0A068VMA5 -> UDP-glycosyltransferase family, conserved site
